Paraburkholderia_fungorum_MAG_07__testmultiplegenomes_RAST_fbamodel_SEED_model (TheMEMOLab/SalmonMicrobialGenomeAtlas_SMGA): Sulfur metabolism
Organism: Paraburkholderia fungorum
6 reactions and 7 genes.
The model file names no subsystems; reactions are grouped by the subsystem or pathway that their identifiers have in BiGG, VMH, KEGG or MetaCyc, so a group may be only a fragment of its pathway.

1. thiosulfate:cyanide sulfurtranserase (rxn01416_c0), EC 2.8.1.1
   HCN + H2S2O3 ⇌ H+ + Sulfite + Thiocyanate  (cytosol_0)
   Genes: Paraburkholderia_fungorum_MAG_07__testmultiplegenomes.RAST.CDS.2369

2. hydrogen-sulfide:NADP+ oxidoreductase (rxn00623_c0), EC 1.8.1.2, 1.8.2.2
   3 NADPH + 3 H+ + Sulfite → 3 H2O + 3 NADP + H2S  (cytosol_0)
   Genes: Paraburkholderia_fungorum_MAG_07__testmultiplegenomes.RAST.CDS.2596

3. adenosine 3 5 bisphosphate sulfite oxidized thioredoxin oxidoreductase 3 phosphoadenosine 5 phosphosulfate forming (rxn05239_c0), EC 1.8.4.8
   3-phosphoadenylylsulfate + trdrd → Adenosine 3-5-bisphosphate + H+ + Sulfite + trdox  (cytosol_0)
   Genes: Paraburkholderia_fungorum_MAG_07__testmultiplegenomes.RAST.CDS.2594 or Paraburkholderia_fungorum_MAG_07__testmultiplegenomes.RAST.CDS.8038

4. FMNH2-dependent monooxygenase (methanesulfonate) (rxn08468_c0), EC 1.14.14.34
   O2 + FMNH2 + methanesulfonate → H2O + FMN + Formaldehyde + H+ + Sulfite  (cytosol_0)
   Genes: Paraburkholderia_fungorum_MAG_07__testmultiplegenomes.RAST.CDS.1458

5. 3 Phospho 5 adenylyl sulfate 3 phosphohydrolase (rxn00360_c0), EC 3.1.3.7
   H2O + 3-phosphoadenylylsulfate → Phosphate + APS  (cytosol_0)
   Genes: unknown gene

6. AMP sulfite acceptor oxidoreductase adenosine 5 phosphosulfate forming (rxn11934_c0), EC 1.8.99.2
   APS + FADH2 → FAD + AMP + 2 H+ + Sulfite  (cytosol_0)
   Genes: Paraburkholderia_fungorum_MAG_07__testmultiplegenomes.RAST.CDS.1748 and Paraburkholderia_fungorum_MAG_07__testmultiplegenomes.RAST.CDS.1749

Genes: Paraburkholderia_fungorum_MAG_07__testmultiplegenomes.RAST.CDS.2596, Paraburkholderia_fungorum_MAG_07__testmultiplegenomes.RAST.CDS.1748, Paraburkholderia_fungorum_MAG_07__testmultiplegenomes.RAST.CDS.1749, Paraburkholderia_fungorum_MAG_07__testmultiplegenomes.RAST.CDS.2369, Paraburkholderia_fungorum_MAG_07__testmultiplegenomes.RAST.CDS.2594, Paraburkholderia_fungorum_MAG_07__testmultiplegenomes.RAST.CDS.8038, Paraburkholderia_fungorum_MAG_07__testmultiplegenomes.RAST.CDS.1458